A KEGG organism pathway
Organism: Pluralibacter gergoviae (Prokaryotes > Bacteria > Enterobacteria > Pluralibacter)
Derived from the reference map by orthology, which does not show that the pathway is active here.

Reactions
O-1-Alk-1-enyl-2-acyl-sn-glycero-3-phosphoethanolamine => 1-(1-Alkenyl)-sn-glycero-3-phosphoethanolamine. O-1-Alk-1-enyl-2-acyl-sn-glycero-3-phosphoethanolamine + H2O <=> 1-(1-Alkenyl)-sn-glycero-3-phosphoethanolamine + Carboxylate (R07379, EC 3.1.1.4). Catalysed by phospholipase A1/A2: LG71_05065.
1-Radyl-2-acyl-sn-glycero-3-phosphocholine => 1-Organyl-2-lyso-sn-glycero-3-phosphocholine. 1-Radyl-2-acyl-sn-glycero-3-phosphocholine + H2O <=> 1-Organyl-2-lyso-sn-glycero-3-phosphocholine + Carboxylate (R07387, EC 3.1.1.4). Catalysed by phospholipase A1/A2: LG71_05065.

Name of this pathway: Ether lipid metabolism - Pluralibacter gergoviae
KEGG pathway pge00565
Class: Metabolism > Lipid metabolism
